Lipoprotein biosynthesis (N-acyl transfer) in Corallococcus sicarius

Class: Protein modification. Proteins placed by automatic annotation (unreviewed entries).

Member: apolipoprotein N-acyltransferase (EC 2.3.1.269). Genes: lnt (D7X12_23045, A0A3A8NJM3)
  N-terminal S-1,2-diacyl-sn-glyceryl-L-cysteinyl-[lipoprotein] + a glycerophospholipid = N-acyl-S-1,2-diacyl-sn-glyceryl-L-cysteinyl-[lipoprotein] + a 2-acyl-sn-glycero-3-phospholipid + H(+) [RHEA:48228]
